# Arginine and proline metabolism - Staphylococcus epidermidis RP62A (MRSE)
KEGG pathway ser00330
Organism: Staphylococcus epidermidis RP62A (MRSE) (Prokaryotes > Bacteria > Bacilli > Staphylococcus)
The steps and any description are KEGG's general ones. This genome's genes are matched to them by orthology.
Class: Metabolism > Amino acid metabolism

Proline metabolism (module M00972, complete in this genome)
(1) L-Ornithine <=> L-Glutamate 5-semialdehyde. L-Ornithine + 2-Oxoglutarate <=> L-Glutamate 5-semialdehyde + L-Glutamate (R00667, EC 2.6.1.13). Catalysed by ornithine--oxo-acid transaminase: rocD (SERP0545).
(2) L-Glutamate 5-semialdehyde <=> (S)-1-Pyrroline-5-carboxylate. L-Glutamate 5-semialdehyde <=> (S)-1-Pyrroline-5-carboxylate + H2O (R03314). Non-enzymatic.
(3) (S)-1-Pyrroline-5-carboxylate <=> L-Proline. L-Proline + NAD+ <=> (S)-1-Pyrroline-5-carboxylate + NADH + H+ (R01248, EC 1.5.1.2). Catalysed by pyrroline-5-carboxylate reductase: proC (SERP1065). Alternatively: L-Proline + NADP+ <=> (S)-1-Pyrroline-5-carboxylate + NADPH + H+ (R01251, EC 1.5.1.2). Catalysed by pyrroline-5-carboxylate reductase: proC.
(4) L-Proline => (S)-1-Pyrroline-5-carboxylate. L-Proline + Quinone <=> (S)-1-Pyrroline-5-carboxylate + Hydroquinone (R01253, EC 1.5.5.2). Catalysed by proline dehydrogenase: putA (SERP1324).

Further reactions
N4-Acetylaminobutanal => 4-Acetamidobutanoate. N4-Acetylaminobutanal + NAD+ + H2O <=> 4-Acetamidobutanoate + NADH + H+ (R05050, EC 1.2.1.3). Catalysed by aldehyde dehydrogenase (NAD+): SERP1729, aldA-2 (SERP2084).
L-Glutamate 5-semialdehyde => L-Glutamate. L-Glutamate 5-semialdehyde + NADP+ + H2O <=> L-Glutamate + NADPH + H+ (R13148, EC 1.2.1.88). Catalysed by 1-pyrroline-5-carboxylate dehydrogenase: SERP2128.
N(omega)-Hydroxyarginine => Nitric oxide. 2 N(omega)-Hydroxyarginine + Reduced flavodoxin + 2 Oxygen <=> 2 L-Citrulline + 2 Nitric oxide + Oxidized flavodoxin + 2 H2O (R11713, EC 1.14.14.47). Catalysed by nitric-oxide synthase, bacterial: SERP1451.
L-Arginine => N(omega)-Hydroxyarginine. 2 L-Arginine + 2 Reduced flavodoxin + 2 Oxygen <=> 2 N(omega)-Hydroxyarginine + 2 Oxidized flavodoxin + 2 H2O (R11712, EC 1.14.14.47). Catalysed by nitric-oxide synthase, bacterial: SERP1451.
4-Aminobutyraldehyde => 4-Aminobutanoate. 4-Aminobutyraldehyde + NADP+ + H2O <=> 4-Aminobutanoate + NADPH + H+ (R01986, EC 1.2.1.3). Catalysed by aldehyde dehydrogenase (NAD+): SERP1729, aldA-2.
4-Aminobutyraldehyde => 4-Aminobutanoate. 4-Aminobutyraldehyde + NAD+ + H2O <=> 4-Aminobutanoate + NADH + H+ (R02549, EC 1.2.1.3). Catalysed by aldehyde dehydrogenase (NAD+): SERP1729, aldA-2.
Putrescine => N-Acetylputrescine. Acetyl-CoA + Putrescine <=> CoA + N-Acetylputrescine (R01154, EC 2.3.1.57). Catalysed by diamine N-acetyltransferase: SERP0118, SERP2470.
L-Glutamate 5-semialdehyde => L-Glutamate. L-Glutamate 5-semialdehyde + NAD+ + H2O <=> L-Glutamate + NADH + H+ (R00245, EC 1.2.1.88). Catalysed by 1-pyrroline-5-carboxylate dehydrogenase: SERP2128.
(S)-1-Pyrroline-5-carboxylate => L-Glutamate. (S)-1-Pyrroline-5-carboxylate + NAD+ + 2 H2O <=> L-Glutamate + NADH + H+ (R00707, EC 1.2.1.88). Catalysed by 1-pyrroline-5-carboxylate dehydrogenase: SERP2128.
L-1-Pyrroline-3-hydroxy-5-carboxylate => Hydroxyproline. Hydroxyproline + NAD+ <=> L-1-Pyrroline-3-hydroxy-5-carboxylate + NADH + H+ (R03291, EC 1.5.1.2). Catalysed by pyrroline-5-carboxylate reductase: proC.
L-1-Pyrroline-3-hydroxy-5-carboxylate => Hydroxyproline. Hydroxyproline + NADP+ <=> L-1-Pyrroline-3-hydroxy-5-carboxylate + NADPH + H+ (R03293, EC 1.5.1.2). Catalysed by pyrroline-5-carboxylate reductase: proC.
L-4-Hydroxyglutamate semialdehyde => L-erythro-4-Hydroxyglutamate. L-erythro-4-Hydroxyglutamate + NADH + H+ <=> L-4-Hydroxyglutamate semialdehyde + NAD+ + H2O (R05051, EC 1.2.1.88). Catalysed by 1-pyrroline-5-carboxylate dehydrogenase: SERP2128.
L-erythro-4-Hydroxyglutamate => (4R)-4-Hydroxy-2-oxoglutarate. D-Aspartate + (4R)-4-Hydroxy-2-oxoglutarate <=> Oxaloacetate + L-erythro-4-Hydroxyglutamate (R05053, EC 2.6.1.21). Catalysed by D-alanine transaminase: dat (SERP1309).
L-1-Pyrroline-3-hydroxy-5-carboxylate => L-erythro-4-Hydroxyglutamate. L-1-Pyrroline-3-hydroxy-5-carboxylate + NAD+ + 2 H2O <=> L-erythro-4-Hydroxyglutamate + NADH + H+ (R04444, EC 1.2.1.88). Catalysed by 1-pyrroline-5-carboxylate dehydrogenase: SERP2128.
L-1-Pyrroline-3-hydroxy-5-carboxylate => L-erythro-4-Hydroxyglutamate. L-1-Pyrroline-3-hydroxy-5-carboxylate + NADP+ + 2 H2O <=> L-erythro-4-Hydroxyglutamate + NADPH + H+ (R04445, EC 1.2.1.88). Catalysed by 1-pyrroline-5-carboxylate dehydrogenase: SERP2128.

Modules complete in this genome
Proline degradation, proline => glutamate (M00970)
Proline metabolism (M00972)
